Glutathione metabolism in Salipiger thiooxidans

Class: Sulfur metabolism. Proteins placed by automatic annotation (unreviewed entries).

Member: glutathione gamma-glutamate hydrolase (EC 3.4.19.13); gamma-glutamyltransferase (EC 2.3.2.2). Genes: SAMN04488105_102237 (A0A1G7BKW7), SAMN04488105_105192 (A0A1G7E875), SAMN04488105_11364 (A0A1G7IMV8)
  an S-substituted glutathione + H2O = an S-substituted L-cysteinylglycine + L-glutamate [RHEA:59468]
  glutathione + H2O = L-cysteinylglycine + L-glutamate [RHEA:28807]
  an N-terminal (5-L-glutamyl)-[peptide] + an alpha-amino acid = 5-L-glutamyl amino acid + an N-terminal L-alpha-aminoacyl-[peptide] [RHEA:23904]
